UMP biosynthesis via de novo pathway in Pontivivens marinum

Class: Pyrimidine metabolism. Proteins placed by automatic annotation (unreviewed entries).

Sub-pathway: (S)-dihydroorotate from bicarbonate
Step 1 of 3: carbamoyl-phosphate synthase (glutamine-hydrolyzing) (EC 6.3.5.5); glutaminase (EC 3.5.1.2). Genes: carA (SAMN06273572_102197, A0A2C9CPT1)
  hydrogencarbonate + L-glutamine + 2 ATP + H2O = carbamoyl phosphate + L-glutamate + 2 ADP + phosphate + 2 H(+) [RHEA:18633]
  L-glutamine + H2O = L-glutamate + NH4(+) [RHEA:15889]
Step 1 of 3: carbamoyl-phosphate synthase (glutamine-hydrolyzing) (EC 6.3.5.5); carbamoyl-phosphate synthase (ammonia) (EC 6.3.4.16). Genes: carB (SAMN06273572_101518, A0A2C9CN98)
  hydrogencarbonate + L-glutamine + 2 ATP + H2O = carbamoyl phosphate + L-glutamate + 2 ADP + phosphate + 2 H(+) [RHEA:18633]
  hydrogencarbonate + NH4(+) + 2 ATP = carbamoyl phosphate + 2 ADP + phosphate + 2 H(+) [RHEA:18029]
Step 2 of 3: aspartate carbamoyltransferase (EC 2.1.3.2). Genes: pyrB (SAMN06273572_101917, A0A2C9CPB1)
  carbamoyl phosphate + L-aspartate = N-carbamoyl-L-aspartate + phosphate + H(+) [RHEA:20013]
Step 3 of 3: dihydroorotase (EC 3.5.2.3). Genes: pyrC (SAMN06273572_101621, A0A2C9CNE7)
  (S)-dihydroorotate + H2O = N-carbamoyl-L-aspartate + H(+) [RHEA:24296]

Sub-pathway: orotate from (S)-dihydroorotate (quinone route)
Step 1 of 1: dihydroorotate dehydrogenase (quinone) (EC 1.3.5.2). Genes: SAMN06273572_103182 (A0A2C9CS34)
  (S)-dihydroorotate + a quinone = orotate + a quinol [RHEA:30187]

Sub-pathway: UMP from orotate
Step 1 of 2: orotate phosphoribosyltransferase (EC 2.4.2.10). Genes: pyrE (SAMN06273572_101620, A0A2C9CNG7)
  orotidine 5'-phosphate + diphosphate = orotate + 5-phospho-alpha-D-ribose 1-diphosphate [RHEA:10380]
Step 2 of 2: orotidine-5'-phosphate decarboxylase (EC 4.1.1.23). Genes: pyrF (SAMN06273572_1057, A0A2C9CTJ4)
  orotidine 5'-phosphate + H(+) = UMP + CO2 [RHEA:11596]
